A KEGG organism pathway
Organism: Chlamydia serpentis (Prokaryotes > Bacteria > Chlamydiota > Chlamydia)
Projected from a reference pathway through KEGG orthologs, so not all of it need apply to this organism.

## Genes
flhA (C10C_0329): flagellar biosynthesis protein FlhA [K02400]
sigD (C10C_0328): RNA polymerase sigma factor FliA [K02405]
C10C_0830: flagellar M-ring protein FliF [K02409]
C10C_0829: flagellar assembly protein FliH [K02411]
yscN_2 (C10C_0828): Probable ATP synthase YscN,type III secretion system ATPase,F0F1-type ATP synthase, beta subunit,type III secretion apparatus H -transporting two-sector ATPase,ATP synthase alpha/beta family, nucleotide-binding domain [K02412; EC 7.4.2.8]
C10C_0674: flagellar motor switch protein FliN [K02417]
sigA (C10C_0727): RNA polymerase primary sigma factor [K03086]
C10C_0742: RNA polymerase sigma-54 factor [K03092]

This pathway is Flagellar assembly - Chlamydia serpentis.
KEGG pathway csee02040
Class: Cellular Processes > Cell motility
